CTP biosynthesis via de novo pathway in Mesohalobacter halotolerans

Class: Pyrimidine metabolism. Proteins placed by automatic annotation (unreviewed entries).

Sub-pathway: UDP from UMP (UMPK route)
Step 1 of 1: UMP kinase (EC 2.7.4.22). Genes: pyrH (FCN74_00085, A0A4U5TSP6)
  UMP + ATP = UDP + ADP [RHEA:24400]

Sub-pathway: CTP from UDP
Step 2 of 2: CTP synthase (glutamine hydrolyzing) (EC 6.3.4.2). Genes: pyrG (FCN74_08765, A0A4U5TPN4)
  UTP + L-glutamine + ATP + H2O = CTP + L-glutamate + ADP + phosphate + 2 H(+) [RHEA:26426]
  L-glutamine + H2O = L-glutamate + NH4(+) [RHEA:15889]
  UTP + NH4(+) + ATP = CTP + ADP + phosphate + 2 H(+) [RHEA:16597]
